# Glyoxylate and dicarboxylate metabolism - Xanthomonas euvesicatoria pv. citrumelo F1
KEGG pathway xax00630
Organism: Xanthomonas euvesicatoria pv. citrumelo F1 (Prokaryotes > Bacteria > other Gammaproteobacteria > Xanthomonas)
The steps and any description are KEGG's general ones. This genome's genes are matched to them by orthology.
Class: Metabolism > Carbohydrate metabolism

## Glyoxylate cycle (module M00012, complete in this genome)
1) Acetyl-CoA + Oxaloacetate <=> Citrate. Citrate + CoA <=> Acetyl-CoA + H2O + Oxaloacetate (R00351, EC 2.3.3.1, 2.3.3.5). Catalysed by citrate synthase: gltA (XACM_3276); 2-methylcitrate synthase: XACM_1104.
2) Citrate <=> cis-Aconitate. Citrate <=> cis-Aconitate + H2O (R01325, EC 4.2.1.3). Catalysed by aconitate hydratase 2 / 2-methylisocitrate dehydratase: acnB (XACM_1907); aconitate hydratase A / 2-methylisocitrate dehydratase: acnA (XACM_1904).
3) cis-Aconitate <=> Isocitrate. Isocitrate <=> cis-Aconitate + H2O (R01900, EC 4.2.1.3). Catalysed by aconitate hydratase 2 / 2-methylisocitrate dehydratase: acnB; aconitate hydratase A / 2-methylisocitrate dehydratase: acnA.
4) Isocitrate => Glyoxylate. Isocitrate <=> Succinate + Glyoxylate (R00479, EC 4.1.3.1). Catalysed by isocitrate/methylisocitrate lyase: aceA (XACM_0243).
5) Acetyl-CoA + Glyoxylate <=> (S)-Malate. (S)-Malate + CoA <=> Acetyl-CoA + H2O + Glyoxylate (R00472, EC 2.3.3.9). Catalysed by malate synthase: XACM_0242.
6) (S)-Malate <=> Oxaloacetate. (S)-Malate + NAD+ <=> Oxaloacetate + NADH + H+ (R00342, EC 1.1.1.37). Catalysed by malate dehydrogenase: mdh (XACM_0988).

## Further reactions
  Acetyl-CoA => Acetoacetyl-CoA. 2 Acetyl-CoA <=> CoA + Acetoacetyl-CoA (R00238, EC 2.3.1.9). Catalysed by acetyl-CoA C-acetyltransferase: XACM_0198, thlA (XACM_1332).
  Acetoacetyl-CoA => (R)-3-Hydroxybutanoyl-CoA. (R)-3-Hydroxybutanoyl-CoA + NADP+ <=> Acetoacetyl-CoA + NADPH + H+ (R01977, EC 1.1.1.36). Catalysed by acetoacetyl-CoA reductase: phbB (XACM_2406), fabG (XACM_3378).
  2-Phosphoglycolate => Glycolate. 2-Phosphoglycolate + H2O <=> Glycolate + Orthophosphate (R01334, EC 3.1.3.18). Catalysed by phosphoglycolate phosphatase: XACM_0560, XACM_3236, XACM_3516.
  Hydrogen peroxide => Oxygen. 2 Hydrogen peroxide <=> Oxygen + 2 H2O (R00009, EC 1.11.1.6). Catalysed by catalase: katE (XACM_1182), srpA (XACM_3859), catB (XACM_3900).
  Glyoxylate + L-Glutamate => 2-Oxoglutarate + Glycine. Glycine + 2-Oxoglutarate <=> Glyoxylate + L-Glutamate (R00372, EC 2.6.1.-). Catalysed by 2-aminoadipate transaminase: XACM_1885.
  Glyoxylate => Glycine. L-Alanine + Glyoxylate <=> Pyruvate + Glycine (R00369, EC 2.6.1.-). Catalysed by 2-aminoadipate transaminase: XACM_1885.
  Glycine => L-Serine. 5,10-Methylenetetrahydrofolate + Glycine + H2O <=> Tetrahydrofolate + L-Serine (R00945, EC 2.1.2.1). Catalysed by glycine hydroxymethyltransferase: glyA (XACM_0738).
  Hydroxypyruvate => D-Glycerate. D-Glycerate + NAD+ <=> Hydroxypyruvate + NADH + H+ (R01388, EC 1.1.1.81). Catalysed by glyoxylate/hydroxypyruvate/2-ketogluconate reductase: XACM_2665.
  Hydroxypyruvate => D-Glycerate. D-Glycerate + NADP+ <=> Hydroxypyruvate + NADPH + H+ (R01392, EC 1.1.1.79, 1.1.1.81). Catalysed by glyoxylate/hydroxypyruvate/2-ketogluconate reductase: XACM_2665.
  Glycine => Ammonia. Glycine + Tetrahydrofolate + NAD+ <=> 5,10-Methylenetetrahydrofolate + Ammonia + CO2 + NADH + H+ (R01221, EC 1.4.1.27). Catalysed by glycine cleavage system P protein (glycine dehydrogenase): gcvP (XACM_1185); dihydrolipoyl dehydrogenase: ldp (XACM_1504), lpdA (XACM_3554); glycine cleavage system T protein (aminomethyltransferase): gcvT (XACM_2981); glycine cleavage system H protein: gcvH (XACM_2980).
  Glycolate <=> Glyoxylate. Glycolate + NADP+ <=> Glyoxylate + NADPH + H+ (R00465, EC 1.1.1.79). Catalysed by glyoxylate/hydroxypyruvate/2-ketogluconate reductase: XACM_2665.
  L-Glutamate => L-Glutamine. ATP + L-Glutamate + Ammonia <=> ADP + Orthophosphate + L-Glutamine (R00253, EC 6.3.1.2). Catalysed by glutamine synthetase: glnA (XACM_0189), glnA2 (XACM_2457), glnA3 (XACM_2459).
  D-Glycerate => 2-Phospho-D-glycerate. D-Glycerate + ATP <=> 2-Phospho-D-glycerate + ADP (R08572, EC 2.7.1.165). Catalysed by glycerate 2-kinase: glxK (XACM_4248).
  Acetate => Acetyl-CoA. ATP + Acetate + CoA <=> AMP + Diphosphate + Acetyl-CoA (R00235, EC 6.2.1.1). Catalysed by acetyl-CoA synthetase: acsA (XACM_4049).
  4-Hydroxy-2-oxoglutarate <=> Pyruvate + Glyoxylate (R00470, EC 4.1.3.42). Catalysed by 2-dehydro-3-deoxyphosphogluconate aldolase / (4S)-4-hydroxy-2-oxoglutarate aldolase: alkH (XACM_2174).
  N-Formylderivatives => Formate. N-Formyl-L-glutamate + H2O <=> Formate + L-Glutamate (R00525, EC 3.5.1.68). Catalysed by N-formylglutamate deformylase: hutG (XACM_1607).
  N-Formylderivatives => Formate. 10-Formyltetrahydrofolate + H2O <=> Formate + Tetrahydrofolate (R00944, EC 3.5.1.10). Catalysed by formyltetrahydrofolate deformylase: purU (XACM_0310).

## Modules complete in this genome
  Glyoxylate cycle (M00012)
  Glycine cleavage system (M00621)
